Gluconeogenesis in Streptomyces caelestis

Class: Carbohydrate biosynthesis. Proteins placed by automatic annotation (unreviewed entries).

Member: phosphoenolpyruvate carboxykinase (GTP) (EC 4.1.1.32). Genes: pckG (ADK41_04535, A0A0M9XAU3), pckG (HDA41_005169, A0A7W9H7T2)
  oxaloacetate + GTP = phosphoenolpyruvate + GDP + CO2 [RHEA:10388]
Member: fructose-bisphosphatase (EC 3.1.3.11). Genes: ADK41_04820 (A0A0M8QQ92), HDA41_005239 (A0A7W9LUZ5)
  beta-D-fructose 1,6-bisphosphate + H2O = beta-D-fructose 6-phosphate + phosphate [RHEA:11064]
Member: glucose-6-phosphate isomerase (EC 5.3.1.9). Genes: pgi (ADK41_35230, A0A0M8QLK9), pgi (ADK41_13310, A0A0M9X9B9), pgi (HDA41_001952, A0A7W9H257), pgi (HDA41_006935, A0A7W9LWR8)
  alpha-D-glucose 6-phosphate = beta-D-fructose 6-phosphate [RHEA:11816]
Member: triose-phosphate isomerase (EC 5.3.1.1). Genes: tpiA (ADK41_35215, A0A0M8QDS0), tpiA (HDA41_001955, A0A7W9LS20)
  D-glyceraldehyde 3-phosphate = dihydroxyacetone phosphate [RHEA:18585]
